# Penicillin and cephalosporin biosynthesis - Microbacterium plantarum
KEGG pathway mpln00311
Organism: Microbacterium plantarum (Prokaryotes > Bacteria > Actinomycetota > Microbacterium)
Projected from a reference pathway through KEGG orthologs, so not all of it need apply to this organism.
Class: Metabolism > Biosynthesis of other secondary metabolites

Penicillins (Penams) and cephalosporins (cephems) are beta-lactam antibiotics containing 6-aminopenicillanate (6-APA) and 7-aminocephalosporanate (7-ACA) nuclei, respectively. 6-APA and 7-ACA are key intermediates for a variety of semisynthetic penicillin and cephalosporin derivatives. Penicillins are produced only by fungi, while cephalosporins (including cephamycins) are produced by fungi and bacteria. Both antibiotics are synthesized from L-2-aminoadipate, L-cysteine and L-valine through a common pathway. It starts with the condensation of these three amino acids by the non-ribosomal peptide synthetase to form the tripeptide delta-(L-2-aminoadipyl)-L-cysteinyl-D-valine (ACV). The linear ACV tripeptide is then converted to bicyclic isopenicillin N by isopenicillin N synthase, in which the beta-lactam ring is formed. Isopenicillin N is the branch point of penicillin and cephalosporin pathways.

## Reactions
* Cephalosporin C => Deacetylcephalosporin C. Cephalosporin C + H2O <=> Deacetylcephalosporin C + Acetate (R03062, EC 3.1.1.41). Catalysed by cephalosporin-C deacetylase: VC184_12610.
* Penicillin => Penicilloic acid. Penicillin + H2O <=> Penicilloic acid (R06363, EC 3.5.2.6). Catalysed by beta-lactamase class A: VC184_01965.

## Compounds on the reference map, across all species
L-Cysteine; L-Valine; Penicillin; Cephalosporin C; L-2-Aminoadipate; 6-Aminopenicillanate; Deacetylcephalosporin C; (7R)-7-(5-Carboxy-5-oxopentanoyl)aminocephalosporinate; delta-(L-2-Aminoadipyl)-L-cysteinyl-D-valine; Isopenicillin N; Penicillin N; Deacetoxycephalosporin C; Cephamycin C; Penicilloic acid; O-Carbamoyl-deacetylcephalosporin C; 7a-Hydroxy-O-carbamoyl-deacetylcephalosporin C; 7-Aminocephalosporanic acid; (7R)-7-(4-Carboxybutanamido)cephalosporanate

## Related pathways
* Lysine degradation
